Pathway: Cutin, suberine and wax biosynthesis - Sclerotinia sclerotiorum
KEGG pathway ssl00073
Organism: Sclerotinia sclerotiorum (Eukaryotes > Fungi > Ascomycetes > Leotiomycetes)
The steps and any description are KEGG's general ones. This genome's genes are matched to them by orthology.
Class: Metabolism > Lipid metabolism

[Reactions]
- 18-Hydroxyoleate => 9,10-Epoxy-18-hydroxystearate. 18-Hydroxyoleate + Lipid hydroperoxide <=> 9,10-Epoxy-18-hydroxystearate + Alcohol (R09463, EC 1.11.2.3). Catalysed by peroxygenase: SS1G_13056.
- (9Z)-Octadecenoic acid => 9,10-Epoxystearate. (9Z)-Octadecenoic acid + Lipid hydroperoxide <=> 9,10-Epoxystearate + Alcohol (R09462, EC 1.11.2.3). Catalysed by peroxygenase: SS1G_13056.
